5-phospho-alpha-D-ribose 1-diphosphate biosynthesis in Permianibacter aggregans

Class: Metabolic intermediate biosynthesis. Proteins placed by automatic annotation (unreviewed entries).

Sub-pathway: 5-phospho-alpha-D-ribose 1-diphosphate from D-ribose 5-phosphate (route I)
Step 1 of 1: ribose-phosphate diphosphokinase (EC 2.7.6.1). Genes: prs (EV696_107196, A0A4R6UMW8)
  D-ribose 5-phosphate + ATP = 5-phospho-alpha-D-ribose 1-diphosphate + AMP + H(+) [RHEA:15609]
